Organism: Vibrio navarrensis. Proteins placed by automatic annotation (unreviewed entries).

Sub-pathway: FAD from FMN
Step 1 of 1: FAD synthase (EC 2.7.7.2); riboflavin kinase (EC 2.7.1.26). Genes: EA26_03530 (A0A099LQI1)
  FMN + ATP + H(+) = FAD + diphosphate [RHEA:17237]
  riboflavin + ATP = FMN + ADP + H(+) [RHEA:14357]

Pathway: FAD biosynthesis (cofactor biosynthesis) in Vibrio navarrensis.
